A KEGG organism pathway
Organism: Gottschalkia acidurici (Prokaryotes > Bacteria > other Bacillota > Gottschalkia)
Genes are placed on KEGG's reference pathway by orthology. The organism may not use every step.

Reaction sequence 1 (genes listed for only part of it)
Step 1: D-Ribulose 5-phosphate + Formaldehyde => D-arabino-Hex-3-ulose 6-phosphate. Reaction R05338. No gene is listed for this step.
Step 2: D-arabino-Hex-3-ulose 6-phosphate => D-Fructose 6-phosphate. Reaction R05339. No gene is listed for this step.
Step 3: D-Fructose 6-phosphate => D-Fructose 1,6-bisphosphate. ATP + D-Fructose 6-phosphate <=> ADP + D-Fructose 1,6-bisphosphate (R00756, EC 2.7.1.11). Catalysed by 6-phosphofructokinase 1: pfkA (Curi_c20210).
Step 4: D-Fructose 1,6-bisphosphate <=> D-Glyceraldehyde 3-phosphate. D-Fructose 1,6-bisphosphate <=> Glycerone phosphate + D-Glyceraldehyde 3-phosphate (R01068, EC 4.1.2.13). Catalysed by fructose-bisphosphate aldolase, class II: fba (Curi_c01780).

Further reactions
  Glycine => L-Serine. 5,10-Methylenetetrahydrofolate + Glycine + H2O <=> Tetrahydrofolate + L-Serine (R00945, EC 2.1.2.1). Catalysed by glycine hydroxymethyltransferase: glyA (Curi_c17240).
  2-Phospho-D-glycerate <=> Phosphoenolpyruvate. 2-Phospho-D-glycerate <=> Phosphoenolpyruvate + H2O (R00658, EC 4.2.1.11). Catalysed by enolase 1/2/3: eno (Curi_c10920).
  Acetate <=> Acetyl phosphate. ATP + Acetate <=> ADP + Acetyl phosphate (R00315, EC 2.7.2.1). Catalysed by acetate kinase: ackA (Curi_c16390).
  Dimethylamine => 2-(Methylthio)ethanesulfonate. Dimethylamine + Coenzyme M <=> 2-(Methylthio)ethanesulfonate + Methylamine (R09999, EC 2.1.1.247, 2.1.1.249). Catalysed by dimethylamine corrinoid protein: mtbC (Curi_c11550).
  D-Fructose 1,6-bisphosphate => D-Fructose 6-phosphate. D-Fructose 1,6-bisphosphate + H2O <=> D-Fructose 6-phosphate + Orthophosphate (R00762, EC 3.1.3.11). Catalysed by fructose-1,6-bisphosphatase II: glpX (Curi_c01800); fructose-1,6-bisphosphatase III: fbp (Curi_c27900).
  O-Phospho-L-serine => L-Serine. O-Phospho-L-serine + H2O <=> L-Serine + Orthophosphate (R00582, EC 3.1.3.3). Catalysed by phosphoserine phosphatase: gpm (Curi_c14320).
  CO2 <=> CO. CO + H2O + 2 Oxidized ferredoxin <=> CO2 + 2 Reduced ferredoxin + 2 H+ (R07157, EC 1.2.7.4). Catalysed by anaerobic carbon-monoxide dehydrogenase catalytic subunit: cooS (Curi_c06440).
  L-Serine => 5,10-Methylenetetrahydromethanopterin. L-Serine + 5,6,7,8-Tetrahydromethanopterin <=> 5,10-Methylenetetrahydromethanopterin + Glycine + H2O (R09099, EC 2.1.2.1). Catalysed by glycine hydroxymethyltransferase: glyA.
  2-Phospho-D-glycerate <=> 3-Phospho-D-glycerate (R01518, EC 5.4.2.12). Catalysed by 2,3-bisphosphoglycerate-independent phosphoglycerate mutase: gpmI (Curi_c10910).
  CO2 => Formate. Formate + NADP+ <=> CO2 + NADPH + H+ (R00134, EC 1.17.1.10). Catalysed by formate dehydrogenase (NADP+) alpha subunit: fdhB (Curi_c16640).
  Pyruvate => Phosphoenolpyruvate. ATP + Pyruvate + H2O <=> AMP + Phosphoenolpyruvate + Orthophosphate (R00199, EC 2.7.9.2). Catalysed by pyruvate, water dikinase: ppsA (Curi_c06920).
  S-(Hydroxymethyl)glutathione => S-Formylglutathione. S-(Hydroxymethyl)glutathione + NAD+ <=> S-Formylglutathione + NADH + H+ (R06983, EC 1.1.1.284). Catalysed by S-(hydroxymethyl)glutathione dehydrogenase / alcohol dehydrogenase: adhB (Curi_c26880).
  Methylamine => N-Methyl-L-glutamate. Methylamine + L-Glutamate <=> Ammonia + N-Methyl-L-glutamate (R01586, EC 2.1.1.21). Catalysed by methylamine---glutamate N-methyltransferase subunit C: gltB1 (Curi_c05380), gltB2 (Curi_c06530).

This pathway is Methane metabolism - Gottschalkia acidurici.
KEGG pathway cad00680
Class: Metabolism > Energy metabolism
